Organism: Bombyx mori. Proteins placed by automatic annotation (unreviewed entries).

Member: enoyl-CoA hydratase (EC 4.2.1.17); 3-hydroxyacyl-CoA dehydrogenase (EC 1.1.1.35); long-chain-3-hydroxyacyl-CoA dehydrogenase (EC 1.1.1.211). Genes: Q2F686
  a (3S)-3-hydroxyacyl-CoA = a (2E)-enoyl-CoA + H2O [RHEA:16105]
  a (3S)-3-hydroxyacyl-CoA + NAD(+) = a 3-oxoacyl-CoA + NADH + H(+) [RHEA:22432]
  a 4-saturated-(3S)-3-hydroxyacyl-CoA = a (3E)-enoyl-CoA + H2O [RHEA:20724]
  (3S)-hydroxyhexadecanoyl-CoA + NAD(+) = 3-oxohexadecanoyl-CoA + NADH + H(+) [RHEA:31159]
  (3S)-hydroxydecanoyl-CoA + NAD(+) = 3-oxodecanoyl-CoA + NADH + H(+) [RHEA:31187]
  (3S)-hydroxyoctanoyl-CoA + NAD(+) = 3-oxooctanoyl-CoA + NADH + H(+) [RHEA:31195]
  (3S)-hydroxyhexadecanoyl-CoA = (2E)-hexadecenoyl-CoA + H2O [RHEA:31163]
  (3S)-hydroxyoctanoyl-CoA = (2E)-octenoyl-CoA + H2O [RHEA:31199]
  (3S)-3-hydroxydodecanoyl-CoA + NAD(+) = 3-oxododecanoyl-CoA + NADH + H(+) [RHEA:31179]
  (3S)-hydroxytetradecanoyl-CoA + NAD(+) = 3-oxotetradecanoyl-CoA + NADH + H(+) [RHEA:31167]
  (3S)-3-hydroxydodecanoyl-CoA = (2E)-dodecenoyl-CoA + H2O [RHEA:31075]
  a long-chain (3S)-3-hydroxy fatty acyl-CoA + NAD(+) = a long-chain 3-oxo-fatty acyl-CoA + NADH + H(+) [RHEA:52656]
  1'-[1,2-di-(9Z,12Z-octadecadienoyl)-sn-glycero-3-phospho]-3'-[1-(9Z,12Z-octadecadienoyl)-sn-glycero-3-phospho]-glycerol + (9Z,12Z)-octadecadienoyl-CoA = 1',3'-bis-[1,2-di-(9Z,12Z-octadecadienoyl)-sn-glycero-3-phospho]-glycerol + CoA [RHEA:43672]
  1'-[1,2-di-(9Z,12Z-octadecadienoyl)-sn-glycero-3-phospho]-3'-[1-(9Z,12Z-octadecadienoyl)-sn-glycero-3-phospho]-glycerol + hexadecanoyl-CoA = 1'-[1,2-di-(9Z,12Z-octadecadienoyl)-sn-glycero-3-phospho]-3'-[1-(9Z,12Z-octadecadienoyl)-2-hexadecanoyl-sn-glycero-3-phospho]-glycerol + CoA [RHEA:43680]
  1'-[1,2-di-(9Z,12Z-octadecadienoyl)-sn-glycero-3-phospho]-3'-[1-(9Z,12Z-octadecadienoyl)-sn-glycero-3-phospho]-glycerol + (9Z)-octadecenoyl-CoA = 1'-[1,2-di-(9Z,12Z-octadecadienoyl)-sn-glycero-3-phospho]-3'-[1-(9Z,12Z-octadecadienoyl)-2-(9Z-octadecenoyl)-sn-glycero-3-phospho]-glycerol + CoA [RHEA:43676]
Other members. Genes: 692820 (A0A8R1TAY7)

Pathway: fatty acid beta-oxidation (lipid metabolism) in Bombyx mori.
